Pathways in cancer - Mesocricetus auratus (golden hamster) (part 2 of 2)
KEGG pathway maua05200
Organism: Mesocricetus auratus (golden hamster) (Eukaryotes > Animals > Mammals > Rodents)
Genes are placed on KEGG's reference pathway by orthology. The organism may not use every step.

Genes
- Max (101828909): protein max isoform X1 [K04453]
- 121140006: protein max-like [K04453]
- Akt1 (101825464): RAC-alpha serine/threonine-protein kinase [K04456; EC 2.7.11.1]
- Akt3 (101840296): RAC-gamma serine/threonine-protein kinase [K04456; EC 2.7.11.1]
- Akt2 (101842312): RAC-beta serine/threonine-protein kinase isoform X1 [K04456; EC 2.7.11.1]
- Mecom (101844454): histone-lysine N-methyltransferase MECOM isoform X1 [K04462; EC 2.1.1.367]
- Chuk (101837015): inhibitor of nuclear factor kappa-B kinase subunit alpha isoform X1 [K04467; EC 2.7.11.10]
- Nfkb2 (101825354): LOW QUALITY PROTEIN: nuclear factor NF-kappa-B p100 subunit [K04469]
- Rad51 (101825441): DNA repair protein RAD51 homolog 1 [K04482]
- Tcf7l1 (101839395): transcription factor 7-like 1 isoform X1 [K04490]
- 121142589: transcription factor 7-like 1 [K04490]
- Tcf7l2 (101831174): transcription factor 7-like 2 isoform X10 [K04491]
- Lef1 (101823226): lymphoid enhancer-binding factor 1 isoform X2 [K04492]
- Ctbp1 (101833052): C-terminal-binding protein 1 isoform X1 [K04496; EC 1.1.1.428]
- Ctbp2 (101834317): C-terminal-binding protein 2 isoform X1 [K04496; EC 1.1.1.428]
- 121139707: LOW QUALITY PROTEIN: C-terminal-binding protein 2-like [K04496; EC 1.1.1.428]
- Ep300 (101838297): histone acetyltransferase p300 isoform X1 [K04498; EC 2.3.1.48]
- Crebbp (101842987): CREB-binding protein isoform X1 [K04498; EC 2.3.1.48]
- Smad2 (101831324): mothers against decapentaplegic homolog 2 [K04500]
- Smad4 (101843946): mothers against decapentaplegic homolog 4 [K04501]
- Ccnd1 (101837554): G1/S-specific cyclin-D1 [K04503]
- Ppard (101844162): peroxisome proliferator-activated receptor delta isoform X1 [K04504]
- Rhoa (101831918): transforming protein RhoA [K04513]
- 101833518: transforming protein RhoA-like [K04513]
- Rock1 (101843167): rho-associated protein kinase 1 isoform X1 [K04514; EC 2.7.11.39]
- Camk2g (101830635): calcium/calmodulin-dependent protein kinase type II subunit gamma isoform X5 [K04515; EC 2.7.11.17]
- Camk2d (101833285): calcium/calmodulin-dependent protein kinase type II subunit delta isoform X1 [K04515; EC 2.7.11.17]
- Camk2b (101833722): calcium/calmodulin-dependent protein kinase type II subunit beta isoform X13 [K04515; EC 2.7.11.17]
- Camk2a (101841273): calcium/calmodulin-dependent protein kinase type II subunit alpha isoform X1 [K04515; EC 2.7.11.17]
- Gnb1 (101843384): guanine nucleotide-binding protein G(I)/G(S)/G(T) subunit beta-1 [K04536]
- Gnb2 (101832216): guanine nucleotide-binding protein G(I)/G(S)/G(T) subunit beta-2 [K04537]
- Gnb4 (101842944): guanine nucleotide-binding protein subunit beta-4 [K04538]
- Gnb5 (101839471): guanine nucleotide-binding protein subunit beta-5 [K04539]
- Gng3 (101825356): guanine nucleotide-binding protein G(I)/G(S)/G(O) subunit gamma-3 [K04540]
- Gng4 (101830234): guanine nucleotide-binding protein G(I)/G(S)/G(O) subunit gamma-4 [K04541]
- Gng5 (106022105): guanine nucleotide-binding protein G(I)/G(S)/G(O) subunit gamma-5 [K04542]
- Gng7 (101824998): guanine nucleotide-binding protein G(I)/G(S)/G(O) subunit gamma-7 [K04543]
- Gng8 (101837670): guanine nucleotide-binding protein G(I)/G(S)/G(O) subunit gamma-8 [K04544]
- Gng10 (101844067): guanine nucleotide-binding protein G(I)/G(S)/G(O) subunit gamma-10 [K04545]
- 121133917: guanine nucleotide-binding protein G(I)/G(S)/G(O) subunit gamma-10 [K04545]
- 121135971: guanine nucleotide-binding protein G(I)/G(S)/G(O) subunit gamma-10 [K04545]
- 121143991: guanine nucleotide-binding protein G(I)/G(S)/G(O) subunit gamma-10 [K04545]
- Gng11 (101825958): guanine nucleotide-binding protein G(I)/G(S)/G(O) subunit gamma-11 [K04546]
- Gng13 (101841484): guanine nucleotide-binding protein G(I)/G(S)/G(O) subunit gamma-13 [K04547]
- Gngt1 (101825697): guanine nucleotide-binding protein G(T) subunit gamma-T1 [K04548]
- Gngt2 (101827062): guanine nucleotide-binding protein G(I)/G(S)/G(O) subunit gamma-T2 [K04549]
- Bcl2l1 (101834682): bcl-2-like protein 1 [K04570]
- Gnai1 (101828746): guanine nucleotide-binding protein G(i) subunit alpha-1 [K04630]
- Gnai3 (101831676): guanine nucleotide-binding protein G(i) subunit alpha-3 [K04630]
- Gnai2 (101832028): guanine nucleotide-binding protein G(i) subunit alpha-2 [K04630]
- 101834284: neuroendocrine secretory protein 55 [K04632]
- Gnas (101834728): guanine nucleotide-binding protein G(s) subunit alpha [K04632]
- Gnaq (101825355): guanine nucleotide-binding protein G(q) subunit alpha [K04634]
- Gna11 (101839416): guanine nucleotide-binding protein subunit alpha-11 [K04635]
- Gna13 (101835577): guanine nucleotide-binding protein subunit alpha-13 [K04639]
- Bmp4 (101828063): bone morphogenetic protein 4 [K04662]
- Tgfbr1 (101839669): TGF-beta receptor type-1 isoform X1 [K04674; EC 2.7.11.30]
- Sp1 (101842935): transcription factor Sp1 isoform X1 [K04684]
- Cdkn2b (101825579): cyclin-dependent kinase inhibitor 2B [K04685]
- Ifng (101825431): interferon gamma precursor [K04687]
- Rps6kb2 (101828677): ribosomal protein S6 kinase beta-2 isoform X1 [K04688; EC 2.7.11.1]
- Rps6kb1 (101839046): ribosomal protein S6 kinase beta-1 isoform X1 [K04688; EC 2.7.11.1]
- Stat3 (101834358): signal transducer and activator of transcription 3 isoform X1 [K04692]
- Pim1 (101836961): serine/threonine-protein kinase pim-1 isoform X1 [K04702; EC 2.7.11.1]
- Cbl (101827577): LOW QUALITY PROTEIN: E3 ubiquitin-protein ligase CBL [K04707; EC 2.3.2.27]
- Xiap (101824803): E3 ubiquitin-protein ligase XIAP [K04725; EC 2.3.2.27]
- Bid (110340167): BH3-interacting domain death agonist [K04726]
- Nfkbia (101835014): NF-kappa-B inhibitor alpha [K04734]
- Rela (101831177): transcription factor p65 isoform X1 [K04735]
- 110340368: interleukin-3 receptor class 2 subunit beta [K04738]
- 110340393: cytokine receptor common subunit beta-like [K04738]
- Il6r (101825858): interleukin-6 receptor subunit alpha [K05055]
- Il6st (101842747): interleukin-6 receptor subunit beta [K05060]
- Csf3r (106022359): granulocyte colony-stimulating factor receptor [K05061]
- Il12rb1 (101843816): interleukin-12 receptor subunit beta-1 isoform X1 [K05063]
- Il12rb2 (101835952): interleukin-12 receptor subunit beta-2 isoform X1 [K05064]
- Il23r (101828914): interleukin-23 receptor [K05065]
- 121139019: LOW QUALITY PROTEIN: granulocyte-macrophage colony-stimulating factor receptor subunit alpha-like [K05066]
- Il5ra (101839524): interleukin-5 receptor subunit alpha [K05067]
- Il2ra (101838934): interleukin-2 receptor subunit alpha [K05068]
- Il2rb (101831461): interleukin-2 receptor subunit beta isoform X1 [K05069]
- Il2rg (101824015): cytokine receptor common subunit gamma isoform X1 [K05070]
- Il4r (101844429): interleukin-4 receptor subunit alpha isoform X1 [K05071]
- Il7r (101826635): interleukin-7 receptor subunit alpha [K05072]
- Il15ra (101837521): interleukin-15 receptor subunit alpha isoform X1 [K05074]
- Il13ra1 (101834767): interleukin-13 receptor subunit alpha-1 [K05076]
- Epor (101825850): erythropoietin receptor isoform X1 [K05079]
- Erbb2 (101822760): receptor tyrosine-protein kinase erbB-2 precursor [K05083; EC 2.7.10.1]
- Igf1r (101825606): insulin-like growth factor 1 receptor [K05087; EC 2.7.10.1]
- Pdgfrb (101840188): platelet-derived growth factor receptor beta [K05089; EC 2.7.10.1]
- Csf1r (101839736): macrophage colony-stimulating factor 1 receptor isoform X1 [K05090; EC 2.7.10.1]
- 101833265: LOW QUALITY PROTEIN: mast/stem cell growth factor receptor Kit-like [K05091; EC 2.7.10.1]
- Kit (101844689): mast/stem cell growth factor receptor Kit isoform X1 [K05091; EC 2.7.10.1]
- Flt3 (101824111): receptor-type tyrosine-protein kinase FLT3 isoform X1 [K05092; EC 2.7.10.1]
- Fgfr2 (101837200): fibroblast growth factor receptor 2 isoform X1 [K05093; EC 2.7.10.1]
- Fgfr3 (101826351): fibroblast growth factor receptor 3 isoform X6 [K05094; EC 2.7.10.1]
- Fgfr4 (101828736): LOW QUALITY PROTEIN: fibroblast growth factor receptor 4 [K05095; EC 2.7.10.1]
- Flt4 (101835846): vascular endothelial growth factor receptor 3 [K05097; EC 2.7.10.1]
- Met (101825509): hepatocyte growth factor receptor [K05099; EC 2.7.10.1]
- Alk (101826367): LOW QUALITY PROTEIN: ALK tyrosine kinase receptor [K05119; EC 2.7.10.1]
- Ret (101835994): proto-oncogene tyrosine-protein kinase receptor Ret [K05126; EC 2.7.10.1]
- Ifnar1 (101828375): interferon alpha/beta receptor 1 [K05130]
- Ifnar2 (106021446): interferon alpha/beta receptor 2 isoform X1 [K05131]
- Ifngr1 (101827289): interferon gamma receptor 1 [K05132]
- Ifngr2 (101828108): interferon gamma receptor 2 isoform X1 [K05133]
- Il6 (101839443): interleukin-6 [K05405]
- Il12a (101844248): interleukin-12 subunit alpha precursor [K05406]
- 101824534: interferon alpha-12-like [K05414]
- 101824794: interferon alpha-9-like [K05414]
- 101836618: interferon alpha-12-like [K05414]
- 101836898: interferon alpha-12-like [K05414]
- 121144094: interferon alpha-12-like [K05414]
- 121144095: interferon alpha-12-like [K05414]
- 121144097: interferon alpha-12-like [K05414]
- 121144098: interferon alpha-12-like [K05414]
- 121144100: interferon alpha-9-like [K05414]
- 121144101: interferon alpha-12-like [K05414]
- 121144102: interferon alpha-12-like [K05414]
- 121144103: interferon alpha-12-like [K05414]
- 121144104: interferon alpha-12-like [K05414]
- 121144105: interferon alpha-12-like [K05414]
- Il12b (101843678): interleukin-12 subunit beta precursor [K05425]
- Il23a (101827862): interleukin-23 subunit alpha isoform X1 [K05426]
- Il5 (101843124): interleukin-5 [K05428]
- Il2 (101835410): interleukin-2 precursor [K05429]
- Il4 (101843742): interleukin-4 [K05430]
- Il7 (110340351): interleukin-7 isoform X1 [K05431]
- Il15 (101827775): interleukin-15 [K05433]
- Il13 (101843388): interleukin-13 [K05435]
- Epo (106021967): erythropoietin isoform X1 [K05437]
- Vegfa (101839822): vascular endothelial growth factor A precursor [K05448]
- Vegfd (101823025): vascular endothelial growth factor D isoform X3 [K05449]
- Vegfc (101828877): vascular endothelial growth factor C isoform X1 [K05449]
- Flt3lg (101827195): fms-related tyrosine kinase 3 ligand isoform X1 [K05454]
- Igf1 (101823090): insulin-like growth factor I [K05459]
- Hgf (101829822): hepatocyte growth factor isoform X1 [K05460]
- Kitlg (101837932): kit ligand isoform X1 [K05461]
- Lamc1 (101830595): laminin subunit gamma-1 [K05635]
- Lamb1 (101830978): laminin subunit beta-1 [K05636]
- Lama2 (101822630): laminin subunit alpha-2 isoform X1 [K05637]
- Lama1 (101824731): laminin subunit alpha-1 [K05637]
- Nfe2l2 (101833034): nuclear factor erythroid 2-related factor 2 isoform X1 [K05638]
- Cdh1 (101836544): cadherin-1 isoform X1 [K05689]
- Ctnna2 (101828296): catenin alpha-2 isoform X1 [K05691]
- Ctnna1 (101837296): catenin alpha-1 isoform X1 [K05691]
- Ctnna3 (101837517): catenin alpha-3 isoform X1 [K05691]
- Fn1 (101826613): fibronectin isoform X1 [K05717]
- Itgb1 (101835360): integrin beta-1 [K05719]
- Ptk2 (101843989): focal adhesion kinase 1 isoform X1 [K05725; EC 2.7.10.2]
- Plcb1 (101830949): 1-phosphatidylinositol 4,5-bisphosphate phosphodiesterase beta-1 isoform X1 [K05858; EC 3.1.4.11]
- Plcb3 (101834401): 1-phosphatidylinositol 4,5-bisphosphate phosphodiesterase beta-3 isoform X1 [K05858; EC 3.1.4.11]
- Plcb4 (101834708): 1-phosphatidylinositol 4,5-bisphosphate phosphodiesterase beta-4 isoform X1 [K05858; EC 3.1.4.11]
- Plcb2 (101842030): 1-phosphatidylinositol 4,5-bisphosphate phosphodiesterase beta-2 isoform X1 [K05858; EC 3.1.4.11]
- Plcg2 (101831758): 1-phosphatidylinositol 4,5-bisphosphate phosphodiesterase gamma-2 [K05859; EC 3.1.4.11]
- Dll4 (101836575): delta [K06051]
- Dll1 (101839235): delta [K06051]
- Dll3 (101844435): delta [K06051]
- Jag1 (101836967): protein jagged-1 [K06052]
- Hes1 (101839463): transcription factor HES-1 [K06054]
- Hes5 (101839671): transcription factor HES-5 [K06055]
- Hdac1 (101822951): histone deacetylase 1 [K06067; EC 3.5.1.98]
- Hdac2 (101836614): histone deacetylase 2 [K06067; EC 3.5.1.98]
- 121139983: histone deacetylase 1-like [K06067; EC 3.5.1.98]
- Ptch1 (101823482): protein patched homolog 1 isoform X1 [K06225]
- Smo (101826549): smoothened [K06226]
- Sufu (101831704): suppressor of fused [K06229]
- Gli3 (101832795): transcriptional activator GLI3 isoform X1 [K06230]
- Hhip (101828564): LOW QUALITY PROTEIN: hedgehog-interacting protein [K06231]
- Col4a2 (101832813): LOW QUALITY PROTEIN: collagen alpha-2(IV) chain [K06237]
- Col4a1 (101833080): collagen alpha-1(IV) chain [K06237]
- Col4a4 (101837630): collagen alpha-4(IV) chain [K06237]
- Col4a3 (101837899): collagen alpha-3(IV) chain [K06237]
- Col4a6 (101840042): collagen alpha-6(IV) chain [K06237]
- Col4a5 (101840309): collagen alpha-5(IV) chain isoform X1 [K06237]
- Lama5 (101837968): LOW QUALITY PROTEIN: laminin subunit alpha-5 [K06240]
- Lama3 (101839171): laminin subunit alpha-3 isoform X1 [K06240]
- Lama4 (101834813): laminin subunit alpha-4 [K06241]
- Lamb2 (101842429): laminin subunit beta-2 isoform X1 [K06243]
- Lamb3 (101834766): laminin subunit beta-3 [K06244]
- Lamc2 (101824254): laminin subunit gamma-2 isoform X2 [K06246]
- 121136460: laminin, gamma 3 [K06247]
- 121137946: laminin, gamma 3 [K06247]
- 121138416: laminin, gamma 3 [K06247]
- Itga2b (101843208): integrin alpha-IIb isoform X1 [K06476]
- Itga2 (101836141): integrin alpha-2 [K06481]
- Itga3 (101823825): integrin alpha-3 isoform X2 [K06482]
- Itga6 (101839961): integrin alpha-6 isoform X1 [K06485]
- Itgav (101826420): integrin alpha-V isoform X1 [K06487]
- Rb1 (101831842): retinoblastoma-associated protein isoform X1 [K06618]
- Abl1 (101835549): tyrosine-protein kinase ABL1 isoform X1 [K06619; EC 2.7.10.2]
- E2f3 (101840780): transcription factor E2F3 isoform X1 [K06620]
- Cdkn2a (101825322): cyclin-dependent kinase inhibitor 2A [K06621]
- Cdkn1b (101844027): cyclin-dependent kinase inhibitor 1B [K06624]
- Cdkn1a (101826412): cyclin-dependent kinase inhibitor 1 [K06625]
- Ccne1 (101826826): G1/S-specific cyclin-E1 [K06626]
- Ccne2 (101843918): G1/S-specific cyclin-E2 isoform X1 [K06626]
- Ccna2 (101835930): cyclin-A2 [K06627]
- Ccna1 (101844932): cyclin-A1 [K06627]
- Mdm2 (101833011): E3 ubiquitin-protein ligase Mdm2 [K06643; EC 2.3.2.27]
- 121134106: LOW QUALITY PROTEIN: E3 ubiquitin-protein ligase Mdm2-like [K06643; EC 2.3.2.27]
- Dcc (101844925): deleted in colorectal carcinoma [K06765]
- Foxo1 (101827069): forkhead box protein O1 [K07201]
- Mtor (101835701): serine/threonine-protein kinase mTOR isoform X1 [K07203; EC 2.7.11.1]
- Ikbkb (101834429): inhibitor of nuclear factor kappa-B kinase subunit beta isoform X2 [K07209; EC 2.7.11.10]
- Ikbkg (101824046): NF-kappa-B essential modulator isoform X1 [K07210]
- Slc2a1 (101823763): solute carrier family 2, facilitated glucose transporter member 1 [K07299]
- Arhgef12 (101826512): rho guanine nucleotide exchange factor 12 isoform X1 [K07532]
- Gnb3 (101842314): guanine nucleotide-binding protein G(I)/G(S)/G(T) subunit beta-3 isoform X1 [K07825]
- Gng2 (101837281): guanine nucleotide-binding protein G(I)/G(S)/G(O) subunit gamma-2 isoform X2 [K07826]
- Kras (101835944): GTPase KRas isoform X1 [K07827]
- Nras (101841999): GTPase NRas isoform X1 [K07828]
- 121137054: GTPase NRas-like [K07828]
- Rala (101833843): ras-related protein Ral-A [K07834]
- Ralb (101823011): ras-related protein Ral-B [K07835]
- Rac2 (101824666): ras-related C3 botulinum toxin substrate 2 [K07860]
- Rac3 (101835840): ras-related C3 botulinum toxin substrate 3 isoform X1 [K07861]
- Rassf5 (101839318): Ras association domain-containing protein 5 [K08015]
- Adcy1 (101822607): adenylate cyclase type 1 [K08041; EC 4.6.1.1]
- Adcy2 (101836580): adenylate cyclase type 2 isoform X2 [K08042; EC 4.6.1.1]
- Adcy3 (101844476): LOW QUALITY PROTEIN: adenylate cyclase type 3 [K08043; EC 4.6.1.1]
- Adcy4 (101841504): adenylate cyclase type 4 [K08044; EC 4.6.1.1]
- Adcy5 (101827234): adenylate cyclase type 5 [K08045; EC 4.6.1.1]
- Adcy6 (101835563): LOW QUALITY PROTEIN: adenylate cyclase type 6 [K08046; EC 4.6.1.1]
- Adcy7 (101839314): adenylate cyclase type 7 isoform X2 [K08047; EC 4.6.1.1]
- Adcy8 (101827170): adenylate cyclase type 8 isoform X1 [K08048; EC 4.6.1.1]
- Adcy9 (101842546): adenylate cyclase type 9 isoform X2 [K08049; EC 4.6.1.1]
- Hif1a (101833248): hypoxia-inducible factor 1-alpha isoform X1 [K08268]
- Runx1 (101825482): runt-related transcription factor 1 isoform X1 [K08367]
- Lpar5 (121136968): lysophosphatidic acid receptor 5 [K08390]
- Rxra (101830118): retinoic acid receptor RXR-alpha [K08524]
- Rxrb (101837116): LOW QUALITY PROTEIN: retinoic acid receptor RXR-beta [K08525]
- Rxrg (101839118): retinoic acid receptor RXR-gamma isoform X1 [K08526]
- Rara (101825414): retinoic acid receptor alpha [K08527]
- Rarb (101838607): retinoic acid receptor beta [K08528]
- Pparg (101829400): peroxisome proliferator-activated receptor gamma isoform X1 [K08530]
- Esr1 (101825539): estrogen receptor [K08550]
- Esr2 (101828107): estrogen receptor beta isoform X1 [K08551]
- Ar (101838789): androgen receptor [K08557]
- Birc5 (101828099): baculoviral IAP repeat-containing protein 5 [K08731]
- Ralgds (101833106): ral guanine nucleotide dissociation stimulator [K08732]
- Appl1 (101824187): DCC-interacting protein 13-alpha isoform X2 [K08733]
- 106022749: LOW QUALITY PROTEIN: DCC-interacting protein 13-alpha [K08733]
- Mlh1 (101833598): DNA mismatch repair protein Mlh1 [K08734]
- Msh2 (101841101): DNA mismatch repair protein Msh2 [K08735]
- Msh3 (101834684): DNA mismatch repair protein Msh3 [K08736]
- Msh6 (106021697): DNA mismatch repair protein Msh6 [K08737]
- 101828663: cytochrome c [K08738]
- 101840173: cytochrome c [K08738]
- 101842058: cytochrome c [K08738]
- 106021303: cytochrome c [K08738]
- 110342638: cytochrome c [K08738]
- 121136793: cytochrome c [K08738]
- 121140190: cytochrome c [K08738]
- Ralbp1 (101825940): ralA-binding protein 1 [K08773]
- Tgfa (101823727): protransforming growth factor alpha [K08774]
- Brca2 (101844060): LOW QUALITY PROTEIN: breast cancer type 2 susceptibility protein [K08775]
- Dapk1 (101842450): LOW QUALITY PROTEIN: death-associated protein kinase 1 [K08803; EC 2.7.11.1]
- Dapk2 (101842701): death-associated protein kinase 2 isoform X1 [K08803; EC 2.7.11.1]
- Dapk3 (101844495): death-associated protein kinase 3 [K08803; EC 2.7.11.1]
- Pim2 (101835034): serine/threonine-protein kinase pim-2 [K08806; EC 2.7.11.1]
- Araf (101826679): serine/threonine-protein kinase A-Raf isoform X2 [K08845; EC 2.7.11.1]
- Bcr (101824870): breakpoint cluster region protein isoform X1 [K08878; EC 2.7.11.1]
- Cebpa (101828666): CCAAT/enhancer-binding protein alpha [K09055]
- Heyl (101828503): hairy/enhancer-of-split related with YRPW motif-like protein isoform X1 [K09091]
- Hey1 (101840247): hairy/enhancer-of-split related with YRPW motif protein 1 [K09091]
- Hey2 (101841042): hairy/enhancer-of-split related with YRPW motif protein 2 [K09091]
- Epas1 (101839485): endothelial PAS domain-containing protein 1 [K09095]
- Arnt (101843258): aryl hydrocarbon receptor nuclear translocator [K09097]
- Ncoa1 (101843151): nuclear receptor coactivator 1 isoform X1 [K09101; EC 2.3.1.48]
- Ccdc6 (101830686): coiled-coil domain-containing protein 6 [K09288]
- Ncoa4 (101844405): nuclear receptor coactivator 4 [K09289]
- Tpm3 (101822952): tropomyosin alpha-3 chain isoform X7 [K09290]
- Tpr (101825058): nucleoprotein TPR [K09291]
- Tfg (101831326): protein TFG [K09292]
- Pax8 (101837370): paired box protein Pax-8 isoform X2 [K09293]
- Nkx3-1 (101823636): homeobox protein Nkx-3.1 [K09348]
- E2f2 (101842818): transcription factor E2F2 isoform X1 [K09389]
- Spi1 (101822359): transcription factor PU.1 isoform X1 [K09438]
- Mitf (101823465): microphthalmia-associated transcription factor [K09455]
- Hsp90b1 (101844365): endoplasmin [K09487]
- Egln2 (101825375): prolyl hydroxylase EGLN2 isoform X1 [K09592; EC 1.14.11.29]
- Egln1 (101827803): egl nine homolog 1 [K09592; EC 1.14.11.29]
- Egln3 (101832817): prolyl hydroxylase EGLN3 [K09592; EC 1.14.11.29]
- Agt (101824386): angiotensinogen [K09821]
- Traf4 (101832293): TNF receptor-associated factor 4 [K09848]
- Traf5 (101838615): LOW QUALITY PROTEIN: TNF receptor-associated factor 5 [K09849]
- Rassf1 (101828995): Ras association domain-containing protein 1 [K09850]
- Cxcl12 (101838717): stromal cell-derived factor 1 isoform X1 [K10031]
- Runx1t1 (101827990): protein CBFA2T1 isoform X3 [K10053]
- Pml (101822740): protein PML isoform X1 [K10054; EC 2.3.2.-]
- Zbtb16 (106021094): zinc finger and BTB domain-containing protein 16 [K10055]
- Jup (101834605): junction plakoglobin [K10056]
- Pmaip1 (101826532): phorbol-12-myristate-13-acetate-induced protein 1 [K10131]
- Bbc3 (101826940): LOW QUALITY PROTEIN: bcl-2-binding component 3 [K10132]
- Ddb2 (101843985): DNA damage-binding protein 2 isoform X1 [K10140]
- Ccnd2 (101835885): G1/S-specific cyclin-D2 [K10151]
- Ccnd3 (101829610): G1/S-specific cyclin-D3 isoform X1 [K10152]
- Keap1 (101831870): kelch-like ECH-associated protein 1 [K10456]
- Zbtb17 (101842097): zinc finger and BTB domain-containing protein 17 isoform X2 [K10500]
- Ptch2 (101835158): patched 2 [K11101]
- Tert (101832590): telomerase reverse transcriptase [K11126; EC 2.7.7.49]
- Jak1 (101843653): tyrosine-protein kinase JAK1 [K11217; EC 2.7.10.2]
- Jak3 (101842209): tyrosine-protein kinase JAK3 [K11218; EC 2.7.10.2]
- Stat1 (101827798): signal transducer and activator of transcription 1-alpha/beta [K11220]
- Stat2 (101830537): signal transducer and activator of transcription 2 [K11221]
- Stat4 (101828236): signal transducer and activator of transcription 4 [K11222]
- 101842510: signal transducer and activator of transcription 5A [K11223]
- Stat5b (101835654): signal transducer and activator of transcription 5B isoform X1 [K11224]
- Stat6 (101832739): signal transducer and activator of transcription 6 [K11225]
- Ncoa3 (101829568): nuclear receptor coactivator 3 isoform X1 [K11256; EC 2.3.1.48]
- Ptgs2 (101823908): prostaglandin G/H synthase 2 [K11987; EC 1.14.99.1]
- Shh (101831524): sonic hedgehog [K11988]
- Arhgef1 (101827382): rho guanine nucleotide exchange factor 1 isoform X1 [K12330]
- Arhgef11 (101843157): rho guanine nucleotide exchange factor 11 isoform X1 [K12331]
- Rasgrp2 (101840143): RAS guanyl-releasing protein 2 isoform X1 [K12361]
- Rasgrp3 (101834186): ras guanyl-releasing protein 3 isoform X2 [K12362]
- Rasgrp4 (101840429): RAS guanyl-releasing protein 4 [K12363]
- Nos2 (101823656): nitric oxide synthase, inducible [K13241; EC 1.14.13.39]
- Tgfb1 (101834601): transforming growth factor beta-1 proprotein isoform X1 [K13375]
- Tgfb2 (101832748): transforming growth factor beta-2 proprotein isoform X1 [K13376]
- Tgfb3 (101840590): transforming growth factor beta-3 proprotein [K13377]
- Igf2 (101824029): LOW QUALITY PROTEIN: insulin-like growth factor II [K13769]
- Bak1 (101838274): bcl-2 homologous antagonist/killer [K14021]
- Eml4 (101837344): echinoderm microtubule-associated protein-like 4 isoform X1 [K15420]
- Arnt2 (101840572): aryl hydrocarbon receptor nuclear translocator 2 isoform X4 [K15589]
- Birc2 (101835694): baculoviral IAP repeat-containing protein 2 [K16060]
- 110339912: baculoviral IAP repeat-containing protein 3 isoform X1 [K16060]
- Birc7 (101822848): baculoviral IAP repeat-containing protein 7 [K16061]
- Bcl2l11 (101835926): bcl-2-like protein 11 isoform X2 [K16341]
- Edn1 (101823078): endothelin-1 [K16366]
- Gli1 (101832916): zinc finger protein GLI1 isoform X1 [K16797]
- Gli2 (101822742): zinc finger protein GLI2 [K16798]
- Vegfb (101834505): vascular endothelial growth factor B isoform X1 [K16858]
- Pgf (101833210): placenta growth factor [K16859]
- Pdgfb (101835912): platelet-derived growth factor subunit B isoform X1 [K17386]
- Rock2 (101838535): rho-associated protein kinase 2 isoform X1 [K17388; EC 2.7.11.39]
- E2f1 (101831709): transcription factor E2F1 [K17454]
- Fgf1 (101823630): fibroblast growth factor 1 isoform X1 [K18496]
- Fgf2 (101834448): fibroblast growth factor 2 [K18497]
- Kif7 (101825240): kinesin-like protein KIF7 isoform X3 [K18806]
- Plekhg5 (101827261): pleckstrin homology domain-containing family G member 5 [K19464]
- Prkcb (101824743): protein kinase C beta type isoform X1 [K19662; EC 2.7.11.13]
- Prkcg (101828136): LOW QUALITY PROTEIN: protein kinase C gamma type [K19663; EC 2.7.11.13]
- Notch2 (101836323): Notch 2 [K20994]
- Notch3 (101825264): Notch 3 [K20995]
- Notch4 (101842928): Notch 4 [K20996]
- Bmp2 (101833665): bone morphogenetic protein 2 [K21283]
- Jag2 (101825562): jagged-2 [K21635]
- Txnrd1 (101833624): thioredoxin reductase 1, cytoplasmic isoform X2 [K22182; EC 1.8.1.9]
- Txnrd2 (101834827): LOW QUALITY PROTEIN: thioredoxin reductase 2, mitochondrial [K22182; EC 1.8.1.9]
- Txnrd3 (101835758): thioredoxin reductase 3 [K22182; EC 1.8.1.9]
- Fgf23 (101835630): fibroblast growth factor 23 [K22428]
- Fgf21 (101842115): fibroblast growth factor 21 [K22429]
- Fgf19 (101838091): fibroblast growth factor 19 [K22603]
- Smad3 (101831942): LOW QUALITY PROTEIN: mothers against decapentaplegic homolog 3 [K23605]
- 101840758: glutathione S-transferase P 2-like isoform X2 [K23790; EC 2.5.1.18]
- Gstp1 (101841030): glutathione S-transferase P [K23790; EC 2.5.1.18]
